D-ribose degradation in Craterilacuibacter sinensis

Class: Carbohydrate metabolism. Proteins placed by automatic annotation (unreviewed entries).

Sub-pathway: D-ribose 5-phosphate from beta-D-ribopyranose
Step 1 of 2: D-ribose pyranase (EC 5.4.99.62). Genes: rbsD (GQF02_10380, A0A845BPR5)
  beta-D-ribopyranose = beta-D-ribofuranose [RHEA:25432]
Step 2 of 2: ribokinase (EC 2.7.1.15). Genes: rbsK (GQF02_10385, A0A845BS82)
  D-ribose + ATP = D-ribose 5-phosphate + ADP + H(+) [RHEA:13697]
